# Protein modification > phosphorylation > protein tyrosine phosphatase (PTP) superfamily > atypical PTP phosphatase (PFA-DSP)

Organism: Glycine max
Source: MapMan bin assignment (MapMan store resource 533)

Genes assigned to this bin (6):
- LOC100785520 (probable tyrosine-protein phosphatase DSP4)
- LOC100785746 (tyrosine-protein phosphatase DSP3-like)
- LOC100787713 (tyrosine-protein phosphatase DSP5)
- LOC100799968 (probable tyrosine-protein phosphatase DSP4)
- LOC100808199 (tyrosine-protein phosphatase DSP3)
- LOC100814279 (probable tyrosine-protein phosphatase DSP4)

Identifier: 18.4.24.4
Parent bin: Protein modification > phosphorylation > protein tyrosine phosphatase (PTP) superfamily
